FMN biosynthesis in Exophiala spinifera

Class: Cofactor biosynthesis. Proteins placed by automatic annotation (unreviewed entries).

Sub-pathway: FMN from riboflavin (ATP route)
Step 1 of 1: riboflavin kinase (EC 2.7.1.26). Genes: PV08_10082 (A0A0D2AVM0), PV08_09500 (A0A0D2BM07)
  riboflavin + ATP = FMN + ADP + H(+) [RHEA:14357]
